Triacylglycerol degradation in Sphaeramia orbicularis

Class: Glycerolipid metabolism. Proteins placed by automatic annotation (unreviewed entries).

Member: triacylglycerol lipase (EC 3.1.1.3); hormone-sensitive lipase (EC 3.1.1.79). Genes: lipeb (A0A673CSU0)
  a triacylglycerol + H2O = a diacylglycerol + a fatty acid + H(+) [RHEA:12044]
  1-(9Z-octadecenoyl)-glycerol + H2O = glycerol + (9Z)-octadecenoate + H(+) [RHEA:38487]
  1,2,3-tri-(9Z-octadecenoyl)-glycerol + H2O = di-(9Z)-octadecenoylglycerol + (9Z)-octadecenoate + H(+) [RHEA:38575]
  1,2-di-(9Z-octadecenoyl)-glycerol + (9Z)-octadecenoate + H(+) = 1,2,3-tri-(9Z-octadecenoyl)-glycerol + H2O [RHEA:38379]
  2-(9Z-octadecenoyl)-glycerol + H2O = glycerol + (9Z)-octadecenoate + H(+) [RHEA:38491]
  2-(5Z,8Z,11Z,14Z-eicosatetraenoyl)-glycerol + H2O = glycerol + (5Z,8Z,11Z,14Z)-eicosatetraenoate + H(+) [RHEA:26132]
  1,3-di-(9Z-octadecenoyl)-glycerol + H2O = 1-(9Z-octadecenoyl)-glycerol + (9Z)-octadecenoate + H(+) [RHEA:39939]
  2,3-di-(9Z)-octadecenoyl-sn-glycerol + H2O = 2-(9Z-octadecenoyl)-glycerol + (9Z)-octadecenoate + H(+) [RHEA:38383]
  1,2-di-(9Z-octadecenoyl)-glycerol + H2O = 2-(9Z-octadecenoyl)-glycerol + (9Z)-octadecenoate + H(+) [RHEA:38659]
  a diacylglycerol + H2O = a monoacylglycerol + a fatty acid + H(+) [RHEA:32731]
  1,2-di-(9Z-octadecenoyl)-sn-glycerol + H2O = (9Z-octadecenoyl)-glycerol + (9Z)-octadecenoate + H(+) [RHEA:39935]
  1,2-di-(9Z-octadecenoyl)-glycerol + H2O = (9Z-octadecenoyl)-glycerol + (9Z)-octadecenoate + H(+) [RHEA:38455]
  cholesteryl (9Z-octadecenoate) + H2O = cholesterol + (9Z)-octadecenoate + H(+) [RHEA:33875]
  all-trans-retinyl hexadecanoate + H2O = all-trans-retinol + hexadecanoate + H(+) [RHEA:13933]
  a monoacylglycerol + H2O = glycerol + a fatty acid + H(+) [RHEA:15245]
  1-O-hexadecyl-2-acetyl-sn-glycerol + H2O = 1-O-hexadecyl-sn-glycerol + acetate + H(+) [RHEA:38563]
Member: triacylglycerol lipase (EC 3.1.1.3); hormone-sensitive lipase (EC 3.1.1.79). Genes: lipea (A0A673ALN7)
  a triacylglycerol + H2O = a diacylglycerol + a fatty acid + H(+) [RHEA:12044]
  1-(9Z-octadecenoyl)-glycerol + H2O = glycerol + (9Z)-octadecenoate + H(+) [RHEA:38487]
  1,2,3-tri-(9Z-octadecenoyl)-glycerol + H2O = di-(9Z)-octadecenoylglycerol + (9Z)-octadecenoate + H(+) [RHEA:38575]
  2-(9Z-octadecenoyl)-glycerol + H2O = glycerol + (9Z)-octadecenoate + H(+) [RHEA:38491]
  1,2-di-(9Z-octadecenoyl)-glycerol + (9Z)-octadecenoate + H(+) = 1,2,3-tri-(9Z-octadecenoyl)-glycerol + H2O [RHEA:38379]
  2-(5Z,8Z,11Z,14Z-eicosatetraenoyl)-glycerol + H2O = glycerol + (5Z,8Z,11Z,14Z)-eicosatetraenoate + H(+) [RHEA:26132]
  a monoacylglycerol + H2O = glycerol + a fatty acid + H(+) [RHEA:15245]
  1,2-di-(9Z-octadecenoyl)-sn-glycerol + H2O = (9Z-octadecenoyl)-glycerol + (9Z)-octadecenoate + H(+) [RHEA:39935]
  cholesteryl (9Z-octadecenoate) + H2O = cholesterol + (9Z)-octadecenoate + H(+) [RHEA:33875]
  1,2-di-(9Z-octadecenoyl)-glycerol + H2O = (9Z-octadecenoyl)-glycerol + (9Z)-octadecenoate + H(+) [RHEA:38455]
  a diacylglycerol + H2O = a monoacylglycerol + a fatty acid + H(+) [RHEA:32731]
  all-trans-retinyl hexadecanoate + H2O = all-trans-retinol + hexadecanoate + H(+) [RHEA:13933]
  1-O-hexadecyl-2-acetyl-sn-glycerol + H2O = 1-O-hexadecyl-sn-glycerol + acetate + H(+) [RHEA:38563]
  2,3-di-(9Z)-octadecenoyl-sn-glycerol + H2O = 2-(9Z-octadecenoyl)-glycerol + (9Z)-octadecenoate + H(+) [RHEA:38383]
  1,2-di-(9Z-octadecenoyl)-glycerol + H2O = 2-(9Z-octadecenoyl)-glycerol + (9Z)-octadecenoate + H(+) [RHEA:38659]
  1,3-di-(9Z-octadecenoyl)-glycerol + H2O = 1-(9Z-octadecenoyl)-glycerol + (9Z)-octadecenoate + H(+) [RHEA:39939]
Member: triacylglycerol lipase (EC 3.1.1.3); hormone-sensitive lipase (EC 3.1.1.79). Genes: lipeb (A0A673CQY7)
  a triacylglycerol + H2O = a diacylglycerol + a fatty acid + H(+) [RHEA:12044]
  1-(9Z-octadecenoyl)-glycerol + H2O = glycerol + (9Z)-octadecenoate + H(+) [RHEA:38487]
  1,2,3-tri-(9Z-octadecenoyl)-glycerol + H2O = di-(9Z)-octadecenoylglycerol + (9Z)-octadecenoate + H(+) [RHEA:38575]
  2-(9Z-octadecenoyl)-glycerol + H2O = glycerol + (9Z)-octadecenoate + H(+) [RHEA:38491]
  1,2-di-(9Z-octadecenoyl)-glycerol + (9Z)-octadecenoate + H(+) = 1,2,3-tri-(9Z-octadecenoyl)-glycerol + H2O [RHEA:38379]
  2-(5Z,8Z,11Z,14Z-eicosatetraenoyl)-glycerol + H2O = glycerol + (5Z,8Z,11Z,14Z)-eicosatetraenoate + H(+) [RHEA:26132]
  1,2-di-(9Z-octadecenoyl)-glycerol + H2O = (9Z-octadecenoyl)-glycerol + (9Z)-octadecenoate + H(+) [RHEA:38455]
  1-O-hexadecyl-2-acetyl-sn-glycerol + H2O = 1-O-hexadecyl-sn-glycerol + acetate + H(+) [RHEA:38563]
  1,3-di-(9Z-octadecenoyl)-glycerol + H2O = 1-(9Z-octadecenoyl)-glycerol + (9Z)-octadecenoate + H(+) [RHEA:39939]
  2,3-di-(9Z)-octadecenoyl-sn-glycerol + H2O = 2-(9Z-octadecenoyl)-glycerol + (9Z)-octadecenoate + H(+) [RHEA:38383]
  1,2-di-(9Z-octadecenoyl)-glycerol + H2O = 2-(9Z-octadecenoyl)-glycerol + (9Z)-octadecenoate + H(+) [RHEA:38659]
  a diacylglycerol + H2O = a monoacylglycerol + a fatty acid + H(+) [RHEA:32731]
  cholesteryl (9Z-octadecenoate) + H2O = cholesterol + (9Z)-octadecenoate + H(+) [RHEA:33875]
  all-trans-retinyl hexadecanoate + H2O = all-trans-retinol + hexadecanoate + H(+) [RHEA:13933]
  a monoacylglycerol + H2O = glycerol + a fatty acid + H(+) [RHEA:15245]
  1,2-di-(9Z-octadecenoyl)-sn-glycerol + H2O = (9Z-octadecenoyl)-glycerol + (9Z)-octadecenoate + H(+) [RHEA:39935]
